UDP-N-acetyl-alpha-D-glucosamine biosynthesis in Verticiella sediminum

Class: Nucleotide-sugar biosynthesis. Proteins placed by automatic annotation (unreviewed entries).

Sub-pathway: UDP-N-acetyl-alpha-D-glucosamine from N-acetyl-alpha-D-glucosamine 1-phosphate
Step 1 of 1: UDP-N-acetylglucosamine diphosphorylase (EC 2.7.7.23); glucosamine-1-phosphate N-acetyltransferase (EC 2.3.1.157). Genes: glmU (FOZ76_13805, A0A556AKD7)
  N-acetyl-alpha-D-glucosamine 1-phosphate + UTP + H(+) = UDP-N-acetyl-alpha-D-glucosamine + diphosphate [RHEA:13509]
  alpha-D-glucosamine 1-phosphate + acetyl-CoA = N-acetyl-alpha-D-glucosamine 1-phosphate + CoA + H(+) [RHEA:13725]
